A KEGG organism pathway
Organism: Bipolaris sorokiniana (Eukaryotes > Fungi > Ascomycetes > Dothideomycetes)
Projected from a reference pathway through KEGG orthologs, so not all of it need apply to this organism.

## Reaction sequence 1
Step 1: Formaldehyde => Glycerone. D-Xylulose 5-phosphate + Formaldehyde <=> D-Glyceraldehyde 3-phosphate + Glycerone (R01440, EC 2.2.1.3). Catalysed by dihydroxyacetone synthase: COCSADRAFT_77503.
Step 2: Glycerone => Glycerone phosphate. ATP + Glycerone <=> ADP + Glycerone phosphate (R01011, EC 2.7.1.29). Catalysed by triose/dihydroxyacetone kinase / FAD-AMP lyase (cyclizing): COCSADRAFT_141387, COCSADRAFT_29733.
Step 3: Glycerone phosphate <=> D-Fructose 1,6-bisphosphate. D-Fructose 1,6-bisphosphate <=> Glycerone phosphate + D-Glyceraldehyde 3-phosphate (R01068, EC 4.1.2.13). Catalysed by fructose-bisphosphate aldolase, class II: COCSADRAFT_39837, COCSADRAFT_36944, COCSADRAFT_35847.
Step 4: D-Fructose 1,6-bisphosphate => D-Fructose 6-phosphate. D-Fructose 1,6-bisphosphate + H2O <=> D-Fructose 6-phosphate + Orthophosphate (R00762, EC 3.1.3.11). Catalysed by fructose-1,6-bisphosphatase I: COCSADRAFT_108506.

## Reaction sequence 2
Step 1: 3-Phospho-D-glycerate => 3-Phosphonooxypyruvate. 3-Phospho-D-glycerate + NAD+ <=> 3-Phosphonooxypyruvate + NADH + H+ (R01513, EC 1.1.1.95). Catalysed by D-3-phosphoglycerate dehydrogenase / 2-oxoglutarate reductase: COCSADRAFT_142735, COCSADRAFT_197463.
Step 2: 3-Phosphonooxypyruvate => O-Phospho-L-serine. O-Phospho-L-serine + 2-Oxoglutarate <=> 3-Phosphonooxypyruvate + L-Glutamate (R04173, EC 2.6.1.52). Catalysed by phosphoserine aminotransferase: COCSADRAFT_257183.
Step 3: O-Phospho-L-serine => L-Serine. O-Phospho-L-serine + H2O <=> L-Serine + Orthophosphate (R00582, EC 3.1.3.3). Catalysed by phosphoserine phosphatase: COCSADRAFT_40316.

## Further reactions
- Glycine => L-Serine. 5,10-Methylenetetrahydrofolate + Glycine + H2O <=> Tetrahydrofolate + L-Serine (R00945, EC 2.1.2.1). Catalysed by glycine hydroxymethyltransferase: COCSADRAFT_33708, COCSADRAFT_35117.
- L-Serine => Hydroxypyruvate. L-Serine + Glyoxylate <=> Hydroxypyruvate + Glycine (R00588, EC 2.6.1.45). Catalysed by alanine-glyoxylate transaminase / serine-glyoxylate transaminase / serine-pyruvate transaminase: COCSADRAFT_38594.
- 2-Phospho-D-glycerate <=> Phosphoenolpyruvate. 2-Phospho-D-glycerate <=> Phosphoenolpyruvate + H2O (R00658, EC 4.2.1.11). Catalysed by enolase 1/2/3: COCSADRAFT_38954.
- Acetate <=> Acetyl phosphate. ATP + Acetate <=> ADP + Acetyl phosphate (R00315, EC 2.7.2.1). Catalysed by acetate kinase: COCSADRAFT_37544.
- Acetate <=> Acetyl-CoA. ATP + Acetate + CoA <=> AMP + Diphosphate + Acetyl-CoA (R00235, EC 6.2.1.1). Catalysed by acetyl-CoA synthetase: COCSADRAFT_208038, COCSADRAFT_315683.
- D-Fructose 6-phosphate => D-Fructose 1,6-bisphosphate. ATP + D-Fructose 6-phosphate <=> ADP + D-Fructose 1,6-bisphosphate (R00756, EC 2.7.1.11). Catalysed by 6-phosphofructokinase 1: COCSADRAFT_235998.
- L-Serine => 5,10-Methylenetetrahydromethanopterin. L-Serine + 5,6,7,8-Tetrahydromethanopterin <=> 5,10-Methylenetetrahydromethanopterin + Glycine + H2O (R09099, EC 2.1.2.1). Catalysed by glycine hydroxymethyltransferase: COCSADRAFT_33708, COCSADRAFT_35117.
- 2-Phospho-D-glycerate <=> 3-Phospho-D-glycerate (R01518, EC 5.4.2.12). Catalysed by 2,3-bisphosphoglycerate-independent phosphoglycerate mutase: COCSADRAFT_33605.
- Formate => CO2. Formate + NAD+ <=> H+ + CO2 + NADH (R00519, EC 1.17.1.9). Catalysed by formate dehydrogenase: COCSADRAFT_102003.
- Formaldehyde <=> S-(Hydroxymethyl)glutathione. Glutathione + Formaldehyde <=> S-(Hydroxymethyl)glutathione (R06982, EC 4.4.1.22). Catalysed by S-(hydroxymethyl)glutathione synthase: COCSADRAFT_36926.
- S-(Hydroxymethyl)glutathione => S-Formylglutathione. S-(Hydroxymethyl)glutathione + NAD+ <=> S-Formylglutathione + NADH + H+ (R06983, EC 1.1.1.284). Catalysed by S-(hydroxymethyl)glutathione dehydrogenase / alcohol dehydrogenase: COCSADRAFT_128373.
- S-Formylglutathione => Formate. S-Formylglutathione + H2O <=> Formate + Glutathione (R00527, EC 3.1.2.12). Catalysed by S-formylglutathione hydrolase: COCSADRAFT_86276.
- Methanol => Formaldehyde. Methanol + Oxygen <=> Formaldehyde + Hydrogen peroxide (R00608, EC 1.1.3.13). Catalysed by alcohol oxidase: COCSADRAFT_188647, COCSADRAFT_88742.

## Compounds on the reference map, across all species
CO2; Pyruvate; Acetyl-CoA; Acetate; Oxaloacetate; Glycine; Glyoxylate; Formate; L-Serine; Formaldehyde; Phosphoenolpyruvate; L-Tyrosine; D-Fructose 6-phosphate; Tetrahydrofolate; Glycerone phosphate; D-Glyceraldehyde 3-phosphate; Methanol; 5,10-Methylenetetrahydrofolate; (S)-Malate; Hydroxypyruvate; Glycerone; 3-Phospho-D-glycerate; D-Ribulose 5-phosphate; Methylamine; Acetyl phosphate; D-Xylulose 5-phosphate; CO; D-Glycerate; 2-Oxoadipate; D-Fructose 1,6-bisphosphate; Tyramine; Dimethylamine; Trimethylamine; Sulfoacetaldehyde; 2-Phospho-D-glycerate; Methanofuran; Coenzyme F420; Formylmethanofuran; O-Phospho-L-serine; S-Formylglutathione; N-Methyl-L-glutamate; Reduced coenzyme F420; Trimethylamine N-oxide; 5,6,7,8-Tetrahydromethanopterin; 5-Formyl-5,6,7,8-tetrahydromethanopterin; Methane; 3-Phosphonooxypyruvate; Coenzyme M; 2-(Methylthio)ethanesulfonate; 5,10-Methenyltetrahydromethanopterin; L-Malyl-CoA; 5,10-Methylenetetrahydromethanopterin; 5-Methyl-5,6,7,8-tetrahydromethanopterin; Coenzyme B; 5-Amino-6-(1-D-ribitylamino)uracil; Coenzyme M 7-mercaptoheptanoylthreonine-phosphate heterodisulfide; 3-Sulfopyruvate; D-arabino-Hex-3-ulose 6-phosphate; (2R)-O-Phospho-3-sulfolactate; (2R)-3-Sulfolactate; S-(Hydroxymethyl)glutathione; (R)-(Homo)2-citrate; 2-Oxopimelate; 2-Oxosuberate; 7-Oxoheptanoic acid; 7-Mercaptoheptanoic acid; 7-Mercaptoheptanoylthreonine; (-)-threo-Iso(homo)2-citrate; (R)-(Homo)3-citrate; (-)-threo-Iso(homo)3-citrate; 5-Methyl-H4SPT; Tetrahydrosarcinapterin; Coenzyme F420-3; Coenzyme F420-1; Coenzyme F420-0; 7,8-Didemethyl-8-hydroxy-5-deazariboflavin; (2S)-Lactyl-2-diphospho-5'-guanosine; (2S)-2-Phospholactate; cis-(Homo)2-aconitate; cis-(Homo)3-aconitate; gamma-Glutamyltyramine; (5-Formylfuran-3-yl)methyl phosphate; [5-(Aminomethyl)furan-3-yl]methyl phosphate; [5-(Aminomethyl)furan-3-yl]methyl diphosphate; (4-{4-[2-(gamma-L-Glutamylamino)ethyl]phenoxymethyl}furan-2-yl)methanamine; 5-Amino-5-(4-hydroxybenzyl)-6-(D-ribitylimino)-5,6-dihydrouracil; Dehydro coenzyme F420-0; Enolpyruvoyl-2-diphospho-5'-guanosine

The pathway described above: Methane metabolism - Bipolaris sorokiniana
KEGG pathway bsc00680
Class: Metabolism > Energy metabolism

Methane is metabolized principally by methanotrophs and methanogens in the global carbon cycle. Methanotrophs consume methane as the only source of carbon, while methanogens produce methane as a metabolic byproduct. Methylotrophs, which are microorganisms that can obtain energy for growth by oxidizing one-carbon compounds, such as methanol and methane, are situated between methanotrophs and methanogens. Methanogens can obtain energy for growth by converting a limited number of substrates to methane under anaerobic conditions. Three types of methanogenic pathways are known: CO2 to methane, methanol to methane, and acetate to methane. Methanogens use 2-mercaptoethanesulfonate (CoM; coenzyme M) as the terminal methyl carrier in methanogenesis and have four enzymes for CoM biosynthesis. Coenzyme B-Coenzyme M heterodisulfide reductase (Hdr), requiring for the final reaction steps of methanogenic pathway, is divided into two types: cytoplasmic HdrABC in most methanogens and membrane-bound HdrED in Methanosarcina species. In methanotrophs and methyltrophs methane is oxidized to form formaldehyde, which is at the diverging point for further oxidation to CO2 for energy source and assimilation for biosynthesis. There are three pathways that convert formaldehyde to C2 or C3 compounds: serine pathway, ribulose monophosphate pathway, and xylulose monophosphate pathway. The first two pathways are found in prokaryotes and the third is found in yeast. As a special case of methylotrophs, various amines can be used as carbon sources in trimethylamine metabolism.

## Modules complete in this genome
- Serine biosynthesis, glycerate-3P => serine (M00020)
- Formaldehyde assimilation, xylulose monophosphate pathway (M00344)

## Related pathways
- Glycolysis / Gluconeogenesis; Pentose phosphate pathway; Glycine, serine and threonine metabolism; Lysine biosynthesis; Glyoxylate and dicarboxylate metabolism; Riboflavin metabolism; Folate biosynthesis; Nitrogen metabolism; Sulfur metabolism
